One subsystem of EMBL GEMs Microlunatus soli DSM 21800, a genome-scale metabolic model of Microlunatus soli DSM 21800: 4 reactions and 2 genes.
The model file names no subsystems; reactions are grouped by the subsystem or pathway that their identifiers have in BiGG, VMH, KEGG or MetaCyc, so a group may be only a fragment of its pathway.

1. DCTP deaminase, EC 3.5.4.13
   CTP + H+ + H2O -> Ammonium + UTP  (cytosol)
   Genes: WP_091526343.1

2. Pyrimidine-nucleoside phosphorylase (cytosine), EC 2.4.2.2
   Cytosine + Alpha-D-Ribose 1-phosphate -> Cytidine + Phosphate  (cytosol)

3. ITP:cytidine 5'-phosphotransferase, EC 2.7.1.48
   Cytidine + ITP -> CMP + H+ + IDP  (cytosol)
   Genes: WP_091532241.1

4. Uridine kinase (ITP:Uridine), EC 2.7.1.48
   ITP + Uridine -> H+ + IDP + UMP  (cytosol)
   Genes: WP_091532241.1

Genes: WP_091526343.1, WP_091532241.1

Subsystem: Pyrimidine metabolism